# Predicted complex CASP2-SWSAP1
Organism: Homo sapiens
Complex Portal accession: CPX-18814

Components:
- CASP2 (Caspase-2, UniProt P42575)
- SWSAP1 (ATPase SWSAP1, UniProt Q6NVH7)

hu.MAP: huMAP3_05686.1
Evidence: machine learning method evidence used in automatic assertion (ECO:0008004)